Protein translocation > nucleus > nucleocytoplasmic transport > nuclear pore complex (NPC) > inner ring
Arabidopsis thaliana, MapMan bin assignment (PLAZA 5.0)

Identifier: 23.5.1.1.2
Parent bin: Protein translocation > nucleus > nucleocytoplasmic transport > nuclear pore complex (NPC)
Child terms with annotated genes: Protein translocation > nucleus > nucleocytoplasmic transport > nuclear pore complex (NPC) > inner ring > scaffold nucleoporin (NUP205) (1); Protein translocation > nucleus > nucleocytoplasmic transport > nuclear pore complex (NPC) > inner ring > scaffold nucleoporin (NUP188) (1); Protein translocation > nucleus > nucleocytoplasmic transport > nuclear pore complex (NPC) > inner ring > scaffold nucleoporin (NUP155) (1); Protein translocation > nucleus > nucleocytoplasmic transport > nuclear pore complex (NPC) > inner ring > scaffold nucleoporin (CPR5) (1)

Protein translocation > nucleus > nucleocytoplasmic transport > nuclear pore complex (NPC) > inner ring > scaffold nucleoporin (NUP205) (1):
- EMB3142 (nuclear pore complex protein (DUF3414))

Protein translocation > nucleus > nucleocytoplasmic transport > nuclear pore complex (NPC) > inner ring > scaffold nucleoporin (NUP188) (1):
AT4G38760

Protein translocation > nucleus > nucleocytoplasmic transport > nuclear pore complex (NPC) > inner ring > scaffold nucleoporin (NUP155) (1):
- NUP155 (nucleoporin 155)

Protein translocation > nucleus > nucleocytoplasmic transport > nuclear pore complex (NPC) > inner ring > scaffold nucleoporin (CPR5) (1):
- CPR5 (CPR5 protein)
